Pathway: Ribosome - Xanthomonas dyei
KEGG pathway xdy03010
Organism: Xanthomonas dyei (Prokaryotes > Bacteria > other Gammaproteobacteria > Xanthomonas)
The steps and any description are KEGG's general ones. This genome's genes are matched to them by orthology.
Class: Genetic Information Processing > Translation

## Genes
- rpsA (NYR95_12430): 30S ribosomal protein S1 [K02945]
- rpsB (NYR95_08640): 30S ribosomal protein S2 [K02967]
- rpsC (NYR95_05575): 30S ribosomal protein S3 [K02982]
- rpsD (NYR95_05660): 30S ribosomal protein S4 [K02986]
- rpsE (NYR95_05630): 30S ribosomal protein S5 [K02988]
- rpsF (NYR95_09540): 30S ribosomal protein S6 [K02990]
- rpsG (NYR95_05525): 30S ribosomal protein S7 [K02992]
- rpsH (NYR95_05615): 30S ribosomal protein S8 [K02994]
- rpsI (NYR95_02955): 30S ribosomal protein S9 [K02996]
- rpsJ (NYR95_05540): 30S ribosomal protein S10 [K02946]
- rpsK (NYR95_05655): 30S ribosomal protein S11 [K02948]
- rpsL (NYR95_05520): 30S ribosomal protein S12 [K02950]
- rpsM (NYR95_05650): 30S ribosomal protein S13 [K02952]
- rpsN (NYR95_05610): 30S ribosomal protein S14 [K02954]
- rpsO (NYR95_14520): 30S ribosomal protein S15 [K02956]
- rpsP (NYR95_07195): 30S ribosomal protein S16 [K02959]
- rpsQ (NYR95_05590): 30S ribosomal protein S17 [K02961]
- rpsR (NYR95_09545): 30S ribosomal protein S18 [K02963]
- rpsS (NYR95_05565): 30S ribosomal protein S19 [K02965]
- rpsT (NYR95_06945): 30S ribosomal protein S20 [K02968]
- rpsU (NYR95_20460): 30S ribosomal protein S21 [K02970]
- rplA (NYR95_05495): 50S ribosomal protein L1 [K02863]
- rplB (NYR95_05560): 50S ribosomal protein L2 [K02886]
- rplC (NYR95_05545): 50S ribosomal protein L3 [K02906]
- rplD (NYR95_05550): 50S ribosomal protein L4 [K02926]
- rplE (NYR95_05605): 50S ribosomal protein L5 [K02931]
- rplF (NYR95_05620): 50S ribosomal protein L6 [K02933]
- rplL (NYR95_05505): 50S ribosomal protein L7/L12 [K02935]
- rplI (NYR95_09550): 50S ribosomal protein L9 [K02939]
- rplJ (NYR95_05500): 50S ribosomal protein L10 [K02864]
- rplK (NYR95_05490): 50S ribosomal protein L11 [K02867]
- rplM (NYR95_02950): 50S ribosomal protein L13 [K02871]
- rplN (NYR95_05595): 50S ribosomal protein L14 [K02874]
- rplO (NYR95_05640): 50S ribosomal protein L15 [K02876]
- rplP (NYR95_05580): 50S ribosomal protein L16 [K02878]
- rplQ (NYR95_05670): 50S ribosomal protein L17 [K02879]
- rplR (NYR95_05625): 50S ribosomal protein L18 [K02881]
- rplS (NYR95_07210): 50S ribosomal protein L19 [K02884]
- rplT (NYR95_14215): 50S ribosomal protein L20 [K02887]
- rplU (NYR95_06930): 50S ribosomal protein L21 [K02888]
- rplV (NYR95_05570): 50S ribosomal protein L22 [K02890]
- rplW (NYR95_05555): 50S ribosomal protein L23 [K02892]
- rplX (NYR95_05600): 50S ribosomal protein L24 [K02895]
- NYR95_05440: 50S ribosomal protein L25/general stress protein Ctc [K02897]
- rpmA (NYR95_06935): 50S ribosomal protein L27 [K02899]
- rpmB (NYR95_21940): 50S ribosomal protein L28 [K02902]
- rpmC (NYR95_05585): 50S ribosomal protein L29 [K02904]
- rpmD (NYR95_05635): 50S ribosomal protein L30 [K02907]
- NYR95_17735: type B 50S ribosomal protein L31 [K02909]
- rpmF (NYR95_06170): 50S ribosomal protein L32 [K02911]
- rpmG (NYR95_21935): 50S ribosomal protein L33 [K02913]
- rpmH (NYR95_23095): 50S ribosomal protein L34 [K02914]
- rpmI (NYR95_14220): 50S ribosomal protein L35 [K02916]
- ykgO (NYR95_12440): type B 50S ribosomal protein L36 [K02919]
- NYR95_20580: 16S ribosomal RNA [K01977]
- NYR95_22595: 16S ribosomal RNA [K01977]
- NYR95_22580: 23S ribosomal RNA [K01980]
- NYR95_20565: 23S ribosomal RNA [K01980]
- rrf (NYR95_22575): 5S ribosomal RNA [K01985]
- rrf (NYR95_20560): 5S ribosomal RNA [K01985]
